D-ribose degradation in Bipolaris maydis ATCC 48331

Class: Carbohydrate metabolism. Proteins placed by automatic annotation (unreviewed entries).

Sub-pathway: D-ribose 5-phosphate from beta-D-ribopyranose
Step 2 of 2: ribokinase (EC 2.7.1.15). Genes: COCC4DRAFT_162056 (N4X4E7)
  D-ribose + ATP = D-ribose 5-phosphate + ADP + H(+) [RHEA:13697]
